Pathway: Tyrosine metabolism - Corynebacterium lactis
KEGG pathway clw00350
Organism: Corynebacterium lactis (Prokaryotes > Bacteria > Actinomycetota > Corynebacterium)
Derived from the reference map by orthology, which does not show that the pathway is active here.
Class: Metabolism > Amino acid metabolism

Reactions:
- L-Tyrosine <=> 3-(4-Hydroxyphenyl)pyruvate. L-Tyrosine + 2-Oxoglutarate <=> 3-(4-Hydroxyphenyl)pyruvate + L-Glutamate (R00734, EC 2.6.1.9). Catalysed by histidinol-phosphate aminotransferase: CLAC_07615, CLAC_08290, CLAC_00600.
- 3-Fumarylpyruvate => Pyruvate + Fumarate. 3-Fumarylpyruvate + H2O <=> Fumarate + Pyruvate (R01085, EC 3.7.1.5). Catalysed by acylpyruvate hydrolase: CLAC_12195.
- Succinate semialdehyde => Succinate. Succinate semialdehyde + NAD+ + H2O <=> Succinate + NADH + H+ (R00713, EC 1.2.1.16). Catalysed by succinate-semialdehyde dehydrogenase / glutarate-semialdehyde dehydrogenase: gabD2 (CLAC_08950), CLAC_02575.
- Succinate semialdehyde => Succinate. Succinate semialdehyde + NADP+ + H2O <=> Succinate + NADPH + H+ (R00714, EC 1.2.1.16, 1.2.1.79). Catalysed by succinate-semialdehyde dehydrogenase / glutarate-semialdehyde dehydrogenase: gabD2, CLAC_02575.
- 3,4-Dihydroxyphenylethyleneglycol <=> 3,4-Dihydroxymandelaldehyde. 3,4-Dihydroxyphenylethyleneglycol + NAD+ <=> 3,4-Dihydroxymandelaldehyde + NADH + H+ (R04880, EC 1.1.1.1). Catalysed by alcohol dehydrogenase, propanol-preferring: CLAC_11425.
